Pathway: TNF signaling pathway - Ursus americanus (American black bear)
KEGG pathway uar04668
Organism: Ursus americanus (American black bear) (Eukaryotes > Animals > Mammals > Carnivora)
Projected from a reference pathway through KEGG orthologs, so not all of it need apply to this organism.
Class: Environmental Information Processing > Signal transduction

Tumor necrosis factor (TNF), as a critical cytokine, can induce a wide range of intracellular signal pathways including apoptosis and cell survival as well as inflammation and immunity. Activated TNF is assembled to a homotrimer and binds to its receptors (TNFR1, TNFR2) resulting in the trimerization of TNFR1 or TNFR2. TNFR1 is expressed by nearly all cells and is the major receptor for TNF (also called TNF-alpha). In contrast, TNFR2 is expressed in limited cells such as CD4 and CD8 T lymphocytes, endothelial cells, microglia, oligodendrocytes, neuron subtypes, cardiac myocytes, thymocytes and human mesenchymal stem cells. It is the receptor for both TNF and LTA (also called TNF-beta). Upon binding of the ligand, TNFR mediates the association of some adaptor proteins such as TRADD or TRAF2, which in turn initiate recruitment of signal transducers. TNFR1 signaling induces activation of many genes, primarily controlled by two distinct pathways, NF-kappa B pathway and the MAPK cascade, or apoptosis and necroptosis. TNFR2 signaling activates NF-kappa B pathway including PI3K-dependent NF-kappa B pathway and JNK pathway leading to survival.

Interactions and regulation (reference wiring, genes placed by orthology):
* TNF activates TNFRSF1A.
* TNFRSF1A activates TRADD.
* TNFRSF1A dissociates from BAG4.
* TRAF2/TRAF5 activates MAP3K7, MAP3K14 and BIRC2/123792498 [BIRC2_3].
* BIRC2/123792498 [BIRC2_3] ubiquitinates RIPK1.
* RIPK1 activates IKBKG.
* MAP3K7 phosphorylates MAP2K4/MAP2K7, MAP2K3/MAP2K6 and IKBKB.
* MAP2K3/MAP2K6 phosphorylates MAPK13 group (MAPK13, MAPK14, MAPK12, MAPK11).
* MAPK13 group activates CEBPB.
* MAPK13 group acts indirectly on RPS6KA5/RPS6KA4.
* RPS6KA5/RPS6KA4 activates CREB1 group (CREB1, CREB3, CREB3L4, CREB3L2, CREB3L3, CREB3L1, ATF2, ATF4, CREB5, ATF6B).
* MAP2K4/MAP2K7 phosphorylates MAPK10/MAPK9/MAPK8.
* MAPK10/MAPK9/MAPK8 acts indirectly on JUN/FOS.
* MAPK10/MAPK9/MAPK8 activates ITCH by phosphorylation.
* ITCH inhibits CFLAR.
* CFLAR inhibits CASP8/CASP10.
* CASP8/CASP10 activates CASP7 and CASP3.
* IKBKB phosphorylates NFKBIA.
* NFKBIA dissociates from RELA/NFKB1.
* RELA/NFKB1 induces expression of CFLAR.
* MAP3K14 phosphorylates CHUK.
* MAP3K5 activates MAP2K4/MAP2K7.
* MAP3K8 activates MAP2K4/MAP2K7.
* MAP3K8 phosphorylates MAP2K1.
* MAP2K1 phosphorylates MAPK3/MAPK1.
* MAPK3/MAPK1 acts indirectly on RPS6KA5/RPS6KA4.
* ADAM17 binds RHBDF1/RHBDF2.
* RHBDF1/RHBDF2 binds FRMD8.
* RIPK1 binds RIPK3.
* RIPK1 activates FADD by phosphorylation.
* FADD activates CASP8/CASP10.
* PGAM5 activates DNM1L by dephosphorylation.
* TNF/LTA activates TNFRSF1B.
* TNFRSF1B activates TRAF2 and DAB2IP.
* TNFRSF1B indirectly activates IRF1.
* TRAF2 activates PIK3CD group (PIK3CD, PIK3CA, PIK3CB, PIK3R2, PIK3R3, PIK3R1), MAP3K14 and BIRC2/123792498 [BIRC2_3].
* MAP3K14 phosphorylates IKBKG/IKBKB/CHUK.
* IKBKG/IKBKB/CHUK phosphorylates NFKBIA.
* PIK3CD group acts indirectly on AKT2/AKT3/AKT1 (phosphorylation).
* BIRC2/123792498 [BIRC2_3] activates RIPK1.
* RIPK1 activates MAP2K3.
* MAP2K3 phosphorylates MAPK13 group.
* DAB2IP acts indirectly on MAPK10/MAPK9/MAPK8.
* MAPK10/MAPK9/MAPK8 phosphorylates JUN.
* IRF1 induces expression of IFNB1.

Genes:
* CEBPB (123775943): CCAAT/enhancer-binding protein beta [K10048]
* IL18R1 (123776029): interleukin-18 receptor 1 isoform X1 [K05173]
* MAPK13 (123776209): mitogen-activated protein kinase 13 [K04441; EC 2.7.11.24]
* MAPK14 (123776212): mitogen-activated protein kinase 14 isoform X1 [K04441; EC 2.7.11.24]
* CCL5 (123776933): C-C motif chemokine 5 [K12499]
* LOC123777113 (123777113): C-C motif chemokine 2 [K14624]
* MAP2K7 (123777544): dual specificity mitogen-activated protein kinase kinase 7 isoform X1 [K04431; EC 2.7.12.2]
* ICAM1 (123777616): intercellular adhesion molecule 1 [K06490]
* JUNB (123777753): transcription factor jun-B [K09028]
* CCL20 (123778120): C-C motif chemokine 20 [K14625]
* RPS6KA4 (123778284): ribosomal protein S6 kinase alpha-4 isoform X1 [K16510; EC 2.7.11.1]
* RELA (123778302): transcription factor p65 [K04735]
* FRMD8 (123778307): FERM domain-containing protein 8 isoform X1 [K23972]
* FADD (123778464): FAS-associated death domain protein [K02373]
* ADAM17 (123778537): disintegrin and metalloproteinase domain-containing protein 17 isoform X1 [K06059; EC 3.4.24.86]
* PIK3CD (123779078): phosphatidylinositol 4,5-bisphosphate 3-kinase catalytic subunit delta isoform isoform X1 [K00922; EC 2.7.1.153]
* TRAF3 (123779266): TNF receptor-associated factor 3 [K03174]
* TNFRSF1B (123779623): tumor necrosis factor receptor superfamily member 1B isoform X1 [K05141]
* MAP2K3 (123779716): dual specificity mitogen-activated protein kinase kinase 3 [K04432; EC 2.7.12.2]
* PIK3R2 (123779926): phosphatidylinositol 3-kinase regulatory subunit beta [K02649]
* TAB3 (123780100): TGF-beta-activated kinase 1 and MAP3K7-binding protein 3 isoform X1 [K12793]
* 123780228: interferon gamma inducible protein 47 [K17072]
* 123780240: interferon gamma inducible protein 47 [K17072]
* IKBKB (123780295): inhibitor of nuclear factor kappa-B kinase subunit beta isoform X1 [K07209; EC 2.7.11.10]
* BAG4 (123780442): BAG family molecular chaperone regulator 4 isoform X1 [K09558]
* ATF4 (123780649): cyclic AMP-dependent transcription factor ATF-4 [K04374]
* TAB1 (123780921): TGF-beta-activated kinase 1 and MAP3K7-binding protein 1 isoform X1 [K04403]
* IFNB1 (123781031): interferon beta [K05415]
* CREB3 (123781164): cyclic AMP-responsive element-binding protein 3 [K09048]
* TNFRSF1A (123781572): tumor necrosis factor receptor superfamily member 1A [K03158]
* CREB3L4 (123783374): cyclic AMP-responsive element-binding protein 3-like protein 4 [K09048]
* RHBDF1 (123783486): LOW QUALITY PROTEIN: inactive rhomboid protein 1 [K27588]
* AKT2 (123784096): RAC-beta serine/threonine-protein kinase isoform X1 [K04456; EC 2.7.11.1]
* CASP3 (123784520): caspase-3 [K02187; EC 3.4.22.56]
* MAPK3 (123784602): mitogen-activated protein kinase 3 [K04371; EC 2.7.11.24]
* TRAF5 (123785826): TNF receptor-associated factor 5 [K09849]
* PIK3CA (123786407): phosphatidylinositol 4,5-bisphosphate 3-kinase catalytic subunit alpha isoform [K00922; EC 2.7.1.153]
* 123787104: C-X-C motif chemokine 1/2/3 [K05505]
* CXCL10 (123787268): C-X-C motif chemokine 10 [K12671]
* DAB2IP (123788007): disabled homolog 2-interacting protein [K19901]
* TRAF1 (123788020): TNF receptor-associated factor 1 [K03172]
* MAPK10 (123788054): mitogen-activated protein kinase 10 isoform X1 [K04440; EC 2.7.11.24]
* LIF (123788156): leukemia inhibitory factor [K05419]
* PIK3CB (123788422): phosphatidylinositol 4,5-bisphosphate 3-kinase catalytic subunit beta isoform isoform X1 [K00922; EC 2.7.1.153]
* IL6 (123788681): interleukin-6 [K05405]
* CREB3L2 (123788905): cyclic AMP-responsive element-binding protein 3-like protein 2 [K09048]
* NFKB1 (123788912): nuclear factor NF-kappa-B p105 subunit isoform X1 [K02580]
* CREB5 (123789128): cyclic AMP-responsive element-binding protein 5 isoform X1 [K09047]
* 123789130: C-X-C motif chemokine 1/2/3 [K05505]
* 123789142: C-X-C motif chemokine 1/2/3 [K05505]
* IRF1 (123790369): interferon regulatory factor 1 [K09444]
* MAPK9 (123790496): mitogen-activated protein kinase 9 isoform X1 [K04440; EC 2.7.11.24]
* CSF2 (123790540): granulocyte-macrophage colony-stimulating factor [K05427]
* ATF6B (123790975): cyclic AMP-dependent transcription factor ATF-6 beta isoform X1 [K09049]
* TNF (123791076): tumor necrosis factor [K03156]
* LTA (123791077): lymphotoxin-alpha [K05468]
* AKT3 (123791373): RAC-gamma serine/threonine-protein kinase isoform X1 [K04456; EC 2.7.11.1]
* IKBKG (123791737): NF-kappa-B essential modulator-like [K07210]
* MAP2K4 (123792071): dual specificity mitogen-activated protein kinase kinase 4 isoform X1 [K04430; EC 2.7.12.2]
* XIAP (123792333): E3 ubiquitin-protein ligase XIAP isoform X1 [K04725; EC 2.3.2.27]
* LOC123792353 (123792353): stromelysin-1-like [K01394; EC 3.4.24.17]
* LOC123792355 (123792355): stromelysin-1 [K01394; EC 3.4.24.17]
* 123792498: baculoviral IAP repeat-containing protein 2/3 [K16060]
* BIRC2 (123792499): baculoviral IAP repeat-containing protein 2 [K16060]
* SELE (123792517): E-selectin [K06494]
* IL15 (123793257): interleukin-15 isoform X1 [K05433]
* AKT1 (123793473): RAC-alpha serine/threonine-protein kinase isoform X1 [K04456; EC 2.7.11.1]
* PIK3R3 (123793748): phosphatidylinositol 3-kinase regulatory subunit gamma isoform X1 [K02649]
* NFKBIA (123793902): NF-kappa-B inhibitor alpha [K04734]
* ATF2 (123794100): cyclic AMP-dependent transcription factor ATF-2 isoform X1 [K04450]
* CSF1 (123795095): macrophage colony-stimulating factor 1 isoform X1 [K05453]
* VCAM1 (123795153): vascular cell adhesion protein 1 [K06527]
* JUN (123795376): transcription factor AP-1 [K04448]
* FAS (123795545): tumor necrosis factor receptor superfamily member 6 [K04390]
* MAPK1 (123795639): mitogen-activated protein kinase 1 [K04371; EC 2.7.11.24]
* RIPK3 (123795736): receptor-interacting serine/threonine-protein kinase 3 isoform X1 [K08847; EC 2.7.11.1]
* MMP14 (123795799): matrix metalloproteinase-14 [K07763; EC 3.4.24.80]
* CHUK (123795860): LOW QUALITY PROTEIN: inhibitor of nuclear factor kappa-B kinase subunit alpha [K04467; EC 2.7.11.10]
* CASP7 (123795973): caspase-7 [K04397; EC 3.4.22.60]
* TRAF2 (123796334): TNF receptor-associated factor 2 isoform X1 [K03173; EC 2.3.2.27]
* CREB3L3 (123796787): cyclic AMP-responsive element-binding protein 3-like protein 3 isoform X1 [K09048]
* MMP9 (123797065): matrix metalloproteinase-9 [K01403; EC 3.4.24.35]
* VEGFD (123797262): vascular endothelial growth factor D isoform X1 [K05449]
* TAB2 (123797428): TGF-beta-activated kinase 1 and MAP3K7-binding protein 2 [K04404]
* CFLAR (123798196): CASP8 and FADD-like apoptosis regulator isoform X1 [K04724]
* CASP10 (123798198): caspase-10 isoform X1 [K04400; EC 3.4.22.63]
* CASP8 (123798200): caspase-8 isoform X1 [K04398; EC 3.4.22.61]
* ITCH (123798221): E3 ubiquitin-protein ligase Itchy homolog isoform X1 [K05632; EC 2.3.2.26]
* CREB1 (123798247): cyclic AMP-responsive element-binding protein 1 isoform X1 [K05870]
* NOD2 (123798397): nucleotide-binding oligomerization domain-containing protein 2 isoform X1 [K10165]
* CYLD (123798399): ubiquitin carboxyl-terminal hydrolase CYLD isoform X1 [K08601; EC 3.4.19.12]
* CX3CL1 (123798442): LOW QUALITY PROTEIN: fractalkine [K05508]
* MAP3K7 (123798551): mitogen-activated protein kinase kinase kinase 7 isoform X1 [K04427; EC 2.7.11.25]
* RPS6KA5 (123798894): ribosomal protein S6 kinase alpha-5 isoform X1 [K04445; EC 2.7.11.1]
* FOS (123798968): proto-oncogene c-Fos [K04379]
* CREB3L1 (123799579): cyclic AMP-responsive element-binding protein 3-like protein 1 [K09048]
* IL1B (123799741): interleukin-1 beta [K04519]
* JAG1 (123799818): protein jagged-1 isoform X1 [K06052]
* PIK3R1 (123800228): phosphatidylinositol 3-kinase regulatory subunit alpha isoform X1 [K02649]
* MAPK8 (123800287): mitogen-activated protein kinase 8 isoform X1 [K04440; EC 2.7.11.24]
* MAP2K1 (123800861): dual specificity mitogen-activated protein kinase kinase 1 isoform X1 [K04368; EC 2.7.12.2]
* PTGS2 (123801412): prostaglandin G/H synthase 2 [K11987; EC 1.14.99.1]
* RIPK1 (123801512): receptor-interacting serine/threonine-protein kinase 1 [K02861; EC 2.7.11.1]
* EDN1 (123801589): endothelin-1 [K16366]
* DNM1L (123801708): dynamin-1-like protein isoform X1 [K17065; EC 3.6.5.5]
* MAP3K8 (123802264): mitogen-activated protein kinase kinase kinase 8 [K04415; EC 2.7.11.25]
* BCL3 (123802583): B-cell lymphoma 3 protein [K09258]
* VEGFC (123802596): vascular endothelial growth factor C [K05449]
* MAP3K14 (123802960): mitogen-activated protein kinase kinase kinase 14 [K04466; EC 2.7.11.25]
* RHBDF2 (123803079): inactive rhomboid protein 2 [K27588]
* SOCS3 (123803186): suppressor of cytokine signaling 3 [K04696]
* MAP2K6 (123803240): dual specificity mitogen-activated protein kinase kinase 6 isoform X1 [K04433; EC 2.7.12.2]
* MAP3K5 (123803353): mitogen-activated protein kinase kinase kinase 5 isoform X1 [K04426; EC 2.7.11.25]
* TNFAIP3 (123803356): tumor necrosis factor alpha-induced protein 3 isoform X1 [K11859; EC 3.4.19.12]
* TRADD (123803514): tumor necrosis factor receptor type 1-associated DEATH domain protein isoform X1 [K03171]
* MAPK12 (123803776): mitogen-activated protein kinase 12 [K04441; EC 2.7.11.24]
* MAPK11 (123803793): mitogen-activated protein kinase 11 [K04441; EC 2.7.11.24]
* PGAM5 (123803885): serine/threonine-protein phosphatase PGAM5, mitochondrial isoform X1 [K15637; EC 3.1.3.16]

Related pathways:
* MAPK signaling pathway; NF-kappa B signaling pathway; Ubiquitin mediated proteolysis; PI3K-Akt signaling pathway; Apoptosis
